Galactose metabolism in Phenylobacterium deserti

Class: Carbohydrate metabolism. Proteins placed by automatic annotation (unreviewed entries).

Member: UDP-glucose 4-epimerase (EC 5.1.3.2). Genes: galE (DJ018_11680, A0A328AEG4)
  UDP-alpha-D-glucose = UDP-alpha-D-galactose [RHEA:22168]
